Photosynthesis > photophosphorylation > photosystem I > assembly and maintenance > assembly factor (PSA2)
Sorghum bicolor, MapMan bin assignment (PLAZA 5.0)

Identifier: 1.1.4.3.7
Parent bin: Photosynthesis > photophosphorylation > photosystem I > assembly and maintenance

Genes assigned to this bin (1):
- LOC8083511 (protein EMBRYO SAC DEVELOPMENT ARREST 3, chloroplastic)
